Pathway: Polycomb repressive complex - Mustela putorius furo (domestic ferret)
KEGG pathway mpuf03083
Organism: Mustela putorius furo (domestic ferret) (Eukaryotes > Animals > Mammals > Carnivora)
Derived from the reference map by orthology, which does not show that the pathway is active here.
Class: Genetic Information Processing > Chromosome

Genes
  101682868: S-phase kinase-associated protein 1 [K03094]
  CSNK2B (101680702): casein kinase II subunit beta isoform X1 [K03115]
  MAX (101682511): protein max isoform X1 [K04453]
  CREBBP (101681230): CREB-binding protein isoform X1 [K04498; EC 2.3.1.48]
  EP300 (101686721): histone acetyltransferase p300 [K04498; EC 2.3.1.48]
  TFDP1 (101690221): transcription factor Dp-1 isoform X1 [K04683]
  HDAC2 (101680954): histone deacetylase 2 isoform X2 [K06067; EC 3.5.1.98]
  HDAC1 (101681953): histone deacetylase 1 [K06067; EC 3.5.1.98]
  UBE2D1 (101671750): ubiquitin-conjugating enzyme E2 D1 isoform X2 [K06689; EC 2.3.2.23]
  UBE2D3 (101676473): ubiquitin-conjugating enzyme E2 D3 isoform X2 [K06689; EC 2.3.2.23]
  UBE2D2 (101690999): ubiquitin-conjugating enzyme E2 D2 [K06689; EC 2.3.2.23]
  BAP1 (101678284): ubiquitin carboxyl-terminal hydrolase BAP1 [K08588; EC 3.4.19.12]
  YY2 (101672575): transcription factor YY2 [K09201]
  YY1 (101686184): transcriptional repressor protein YY1 [K09201]
  E2F6 (101688038): transcription factor E2F6 isoform X1 [K09390]
  FOXK2 (101685956): forkhead box protein K2 isoform X1 [K09404]
  FOXK1 (101690923): forkhead box protein K1 [K09404]
  OGT (101686183): UDP-N-acetylglucosamine--peptide N-acetylglucosaminyltransferase 110 kDa subunit isoform X1 [K09667; EC 2.4.1.255]
  KDM2B (101686934): lysine-specific demethylase 2B isoform X1 [K10276; EC 1.14.11.27]
  KDM2A (101690280): lysine-specific demethylase 2A isoform X1 [K10276; EC 1.14.11.27]
  RING1 (101680846): E3 ubiquitin-protein ligase RING1 [K10695; EC 2.3.2.27]
  RNF2 (101691189): E3 ubiquitin-protein ligase RING2 [K10695; EC 2.3.2.27]
  RBBP4 (101678604): histone-binding protein RBBP4 isoform X1 [K10752]
  101692695: histone-binding protein RBBP4 [K10752]
  EZH2 (101684407): histone-lysine N-methyltransferase EZH2 isoform X1 [K11430; EC 2.1.1.356]
  CBX2 (101693362): chromobox protein homolog 2 [K11451]
  CBX4 (101691568): E3 SUMO-protein ligase CBX4 [K11452; EC 2.3.2.-]
  CBX6 (101673902): chromobox protein homolog 6 [K11453]
  CBX7 (101675665): chromobox protein homolog 7 isoform X1 [K11454]
  CBX8 (101691852): chromobox protein homolog 8 [K11455]
  106004092: chromobox protein homolog 8-like [K11455]
  PHC1 (101683364): polyhomeotic-like protein 1 isoform X1 [K11456]
  PHC2 (101693876): polyhomeotic-like protein 2 isoform X4 [K11457]
  PHC3 (101689715): polyhomeotic-like protein 3 isoform X1 [K11458]
  BMI1 (101679276): polycomb complex protein BMI-1 [K11459]
  PCGF2 (101680517): polycomb group RING finger protein 2 [K11460]
  SCMH1 (101689452): polycomb protein SCMH1 isoform X1 [K11461]
  EED (101675949): polycomb protein EED isoform X1 [K11462]
  101686756: polycomb protein SUZ12-like [K11463]
  SUZ12 (101691379): polycomb protein SUZ12 [K11463]
  SCML1 (101680977): sex comb on midleg-like protein 1 isoform X1 [K11464]
  SCML2 (101683961): sex comb on midleg-like protein 2 isoform X1 [K11465]
  PHF1 (101686820): PHD finger protein 1 isoform X1 [K11467]
  YAF2 (101692391): YY1-associated factor 2 [K11468]
  RYBP (101679007): RING1 and YY1-binding protein [K11469]
  PCGF6 (101692421): polycomb group RING finger protein 6 [K11470]
  ASXL2 (101676264): putative Polycomb group protein ASXL2 isoform X3 [K11471]
  ASXL3 (101680351): putative Polycomb group protein ASXL3 isoform X2 [K11471]
  ASXL1 (101683734): putative Polycomb group protein ASXL1 [K11471]
  JARID2 (101676539): protein Jumonji [K11478]
  AURKB (101692548): aurora kinase B isoform X1 [K11479; EC 2.7.11.1]
  MTF2 (101684122): metal-response element-binding transcription factor 2 isoform X1 [K11485]
  PHF19 (101685286): PHD finger protein 19 isoform X1 [K11486]
  PCGF1 (101680217): polycomb group RING finger protein 1 [K11487]
  PCGF3 (101682462): polycomb group RING finger protein 3 isoform X2 [K11488]
  PCGF5 (101674022): polycomb group RING finger protein 5 isoform X1 [K11489]
  101683716: chromobox protein homolog 3-like [K11586]
  CBX3 (101692949): chromobox protein homolog 3 [K11586]
  RBBP7 (101678885): histone-binding protein RBBP7 [K11659]
  DCAF7 (101676179): DDB1- and CUL4-associated factor 7 [K11805]
  USP7 (101672974): ubiquitin carboxyl-terminal hydrolase 7 isoform X2 [K11838; EC 3.4.19.12]
  USP16 (101683080): ubiquitin carboxyl-terminal hydrolase 16 isoform X1 [K11844; EC 3.4.19.12]
  USP45 (101692670): ubiquitin carboxyl-terminal hydrolase 45 isoform X1 [K11844; EC 3.4.19.12]
  TEX10 (101694096): pre-rRNA-processing protein IPI1 [K14827]
  WDR5B (101684292): WD repeat-containing protein 5B [K14963]
  WDR5 (101686288): WD repeat-containing protein 5 [K14963]
  HCFC1 (101686004): host cell factor 1 isoform X1 [K14966]
  EZH1 (101683241): histone-lysine N-methyltransferase EZH1 [K17451; EC 2.1.1.356]
  AEBP2 (101692614): zinc finger protein AEBP2 [K17452]
  AUTS2 (101690874): autism susceptibility gene 2 protein isoform X1 [K23214]
  BCOR (101689795): BCL-6 corepressor isoform X3 [K23215]
  MBD5 (101687623): methyl-CpG-binding domain protein 5 isoform X1 [K23219]
  MGA (101691305): MAX gene-associated protein isoform X1 [K23399]
  BCORL1 (101688485): BCL-6 corepressor-like protein 1 isoform X1 [K26199]
  FBRS (101677648): autism susceptibility gene 2 protein [K26253]
  FBRSL1 (101671534): fibrosin-1-like protein [K26254]
  EPOP (101682642): uncharacterized protein C17orf96 homolog [K26259]
  LCOR (101676582): uncharacterized protein C10orf12 isoform X1 [K26260]
  SFMBT2 (101687439): scm-like with four MBT domains protein 2 isoform X1 [K26269]
  SFMBT1 (101688307): scm-like with four MBT domains protein 1 isoform X1 [K26269]
  MBD6 (101683547): methyl-CpG-binding domain protein 6 isoform X1 [K26585]
